Path2Models BMID000000142733: Valine, leucine and isoleucine biosynthesis
Organism: Thielavia heterothallica (strain ATCC 42464 / BCRC 31852 / DSM 1799)
22 reactions and 14 genes.
The model assigns no subsystems; reactions are grouped by the KEGG pathway of their KEGG reaction, so a group may be only a fragment of its pathway. Arrows are two-way because the pipeline did not curate directions.

1. 2-Acetolactate methylmutase (MNXR6714_i), EC 1.1.1.86, 5.4.99.3
   3-hydroxy-3-methyl-2-oxobutanoate <=> 2-acetyllactate  (intracellular)
   Genes: MYCTH_2133056

2. pyruvate:pyruvate acetaldehydetransferase (decarboxylating) (MNXR392_i), EC 2.2.1.6, 4.1.3.18
   H(+) + 2 pyruvate <=> CO(2) + 2-acetyllactate  (intracellular)
   Genes: MYCTH_2085059 or MYCTH_2299597

3. (2R,3S)-3-methylmalate:NAD+ oxidoreductase (MNXR14719_i), EC 1.1.1.85, 1.1.1.n5
   NADH(2-) + CO(2) + 2-oxobutanoate <=> D-erythro-3-methylmalate(2-) + NAD(+)  (intracellular)
   Genes: MYCTH_2304102

4. 3-Isopropylmalate:NAD+ oxidoreductase (MNXR3132_i), EC 1.1.1.85
   H(+) + NADH(2-) + (2S)-2-isopropyl-3-oxosuccinate(2-) <=> NAD(+) + (2R,3S)-3-isopropylmalate(2-)  (intracellular)
   Genes: MYCTH_2304102

5. 3-Isopropylmalate hydro-lyase (MNXR3133_i), EC 4.2.1.33
   (2R,3S)-3-isopropylmalate(2-) <=> 2-isopropylmaleate(2-) + H2O  (intracellular)
   Genes: MYCTH_2299349

6. 2-Isopropylmalate hydro-lyase (MNXR3134_i), EC 4.2.1.33
   (2S)-2-isopropylmalate(2-) <=> 2-isopropylmaleate(2-) + H2O  (intracellular)
   Genes: MYCTH_2299349

7. L-leucine:NAD+ oxidoreductase (deaminating) (MNXR5732_i), EC 1.4.1.9
   H(+) + NADH(2-) + NH4(+) + 4-methyl-2-oxopentanoate <=> L-leucine zwitterion + H2O + NAD(+)  (intracellular)
   Genes: MYCTH_2122605 or MYCTH_2302660 or MYCTH_2306813

8. L-Leucine:2-oxoglutarate aminotransferase (MNXR31792_i), EC 2.6.1.42, 2.6.1.6, 2.6.1.67
   4-methyl-2-oxopentanoate + L-glutamate <=> L-leucine zwitterion + 2-oxoglutarate  (intracellular)
   Genes: MYCTH_2122605 or MYCTH_2302660 or MYCTH_2306813

9. L-Valine:2-oxoglutarate aminotransferase (MNXR32586_i), EC 2.6.1.42, 2.6.1.6
   3-methyl-2-oxobutanoate + L-glutamate <=> L-valine zwitterion + 2-oxoglutarate  (intracellular)
   Genes: MYCTH_2122605 or MYCTH_2302660 or MYCTH_2306813

10. L-Isoleucine:2-oxoglutarate aminotransferase (MNXR31743_i), EC 2.6.1.42, 2.6.1.67
   2-oxoglutarate + L-isoleucine zwitterion <=> (S)-3-methyl-2-oxovalerate + L-glutamate  (intracellular)
   Genes: MYCTH_2122605 or MYCTH_2302660 or MYCTH_2306813

11. (R)-2,3-Dihydroxy-3-methylpentanoate hydro-lyase (MNXR1536_i), EC 4.2.1.9
   H2O + (S)-3-methyl-2-oxovalerate <=> (2R,3R)-2,3-dihydroxy-3-methylpentanoate  (intracellular)
   Genes: MYCTH_2301934 or MYCTH_2305742 or MYCTH_68509

12. (R)-2,3-Dihydroxy-3-methylpentanoate:NADP+ oxidoreductase (isomerizing) (MNXR15892_i), EC 1.1.1.86
   H(+) + (R)-3-hydroxy-3-methyl-2-oxopentanoate + NADPH <=> (2R,3R)-2,3-dihydroxy-3-methylpentanoate + NADP(+)  (intracellular)
   Genes: MYCTH_2133056

13. (R)-2,3-Dihydroxy-3-methylbutanoate:NADP+ oxidoreductase (isomerizing) (MNXR15675_i), EC 1.1.1.86
   H(+) + 3-hydroxy-3-methyl-2-oxobutanoate + NADPH <=> NADP(+) + 2,3-dihydroxy-3-methylbutanoate  (intracellular)
   Genes: MYCTH_2133056

14. 2,3-Dihydroxy-3-methylbutanoate hydro-lyase (MNXR1535_i), EC 4.2.1.9
   2,3-dihydroxy-3-methylbutanoate <=> H2O + 3-methyl-2-oxobutanoate  (intracellular)
   Genes: MYCTH_2301934 or MYCTH_2305742 or MYCTH_68509

15. acetyl-CoA:3-methyl-2-oxobutanoate C-acetyltransferase (thioester-hydrolysing, carboxymethyl-forming) (MNXR3135_i), EC 2.3.3.13, 4.1.3.12
   H2O + acetyl-CoA(4-) + 3-methyl-2-oxobutanoate <=> H(+) + CoA + (2S)-2-isopropylmalate(2-)  (intracellular)
   Genes: MYCTH_109978

16. L-Valine:pyruvate aminotransferase (MNXR5342_i), EC 2.6.1.66
   3-methyl-2-oxobutanoate + L-alanine zwitterion <=> L-valine zwitterion + pyruvate  (intracellular)
   Genes: MYCTH_2122605 or MYCTH_2302660 or MYCTH_2306813

17. pyruvate:2-oxobutanoate acetaldehydetransferase (decarboxylating) (MNXR385_i), EC 2.2.1.6, 4.1.3.18
   H(+) + 2-oxobutanoate + pyruvate <=> (S)-2-hydroxy-2-ethyl-3-oxobutanoate + CO(2)  (intracellular)
   Genes: MYCTH_2085059 or MYCTH_2299597

18. (S)-2-Aceto-2-hydroxybutanoate:NADP+ oxidoreductase (isomerizing) (MNXR15893_i), EC 1.1.1.86, 5.4.99.3
   (S)-2-hydroxy-2-ethyl-3-oxobutanoate <=> (R)-3-hydroxy-3-methyl-2-oxopentanoate  (intracellular)
   Genes: MYCTH_2133056

19. R01652 (MNXR3962_i), EC 1.1.1.85
   H(+) + (2S)-2-isopropyl-3-oxosuccinate(2-) <=> CO(2) + 4-methyl-2-oxopentanoate  (intracellular)
   Genes: MYCTH_2304102

20. L-Valine:NAD+ oxidoreductase(deaminating) (MNXR14818_i), EC 1.4.1.23, 1.4.1.9
   H(+) + NADH(2-) + NH4(+) + 3-methyl-2-oxobutanoate <=> L-valine zwitterion + H2O + NAD(+)  (intracellular)
   Genes: MYCTH_2122605 or MYCTH_2302660 or MYCTH_2306813

21. L-Isoleucine:NAD+ oxidoreductase(deaminating) (MNXR14982_i), EC 1.4.1.9
   H2O + L-isoleucine zwitterion + NAD(+) <=> H(+) + NADH(2-) + NH4(+) + (S)-3-methyl-2-oxovalerate  (intracellular)
   Genes: MYCTH_2122605 or MYCTH_2302660 or MYCTH_2306813

22. L-threonine ammonia-lyase (2-oxobutanoate-forming) (MNXR5058_i), EC 4.3.1.19
   NH4(+) + 2-oxobutanoate <=> L-threonine zwitterion  (intracellular)
   Genes: MYCTH_2133058 or MYCTH_2309088

Genes: MYCTH_2133058, MYCTH_2309088, MYCTH_2122605, MYCTH_2302660, MYCTH_2306813, MYCTH_2304102, MYCTH_2133056, MYCTH_2299349, MYCTH_109978, MYCTH_2301934, MYCTH_2305742, MYCTH_68509, MYCTH_2085059, MYCTH_2299597